Protein homeostasis > ubiquitin-proteasome system > ubiquitin-fold protein conjugation > Cullin-based ubiquitylation complexes > CUL4-DDB1 E3 ubiquitin ligase complexes > substrate adaptor activities > COP1-SPA substrate adaptor subcomplex > component COP1
Malus domestica, MapMan bin assignment (PLAZA 5.0)

Identifier: 19.2.2.8.3.4.4.1
Parent bin: Protein homeostasis > ubiquitin-proteasome system > ubiquitin-fold protein conjugation > Cullin-based ubiquitylation complexes > CUL4-DDB1 E3 ubiquitin ligase complexes > substrate adaptor activities > COP1-SPA substrate adaptor subcomplex

Genes assigned to this bin (4):
MD06G1037700 MD10G1328500 MD15G1405100 MD16G1272200
